Pathway: Pentose phosphate pathway - Candidatus Hydrogenisulfobacillus filiaventi
KEGG pathway hfv00030
Organism: Candidatus Hydrogenisulfobacillus filiaventi (Prokaryotes > Bacteria > Clostridia > Hydrogenisulfobacillus)
Projected from a reference pathway through KEGG orthologs, so not all of it need apply to this organism.
Class: Metabolism > Carbohydrate metabolism

Pentose phosphate pathway (Pentose phosphate cycle) (module M00004, complete in this genome):
1. beta-D-Glucose 6-phosphate => D-Glucono-1,5-lactone 6-phosphate. beta-D-Glucose 6-phosphate + NADP+ <=> D-Glucono-1,5-lactone 6-phosphate + NADPH + H+ (R02736, EC 1.1.1.363, 1.1.1.49). Catalysed by glucose-6-phosphate 1-dehydrogenase: zwf (R50_0450), zwf (R50_1121). Alternatively: beta-D-Glucose 6-phosphate + NAD+ <=> D-Glucono-1,5-lactone 6-phosphate + NADH + H+ (R10907, EC 1.1.1.363). Catalysed by glucose-6-phosphate 1-dehydrogenase: zwf.
2. D-Glucono-1,5-lactone 6-phosphate => 6-Phospho-D-gluconate. D-Glucono-1,5-lactone 6-phosphate + H2O <=> 6-Phospho-D-gluconate (R02035, EC 3.1.1.31). Catalysed by 6-phosphogluconolactonase: pgl (R50_1119).
3. 6-Phospho-D-gluconate => D-Ribulose 5-phosphate. 6-Phospho-D-gluconate + NADP+ <=> D-Ribulose 5-phosphate + CO2 + NADPH + H+ (R01528, EC 1.1.1.44). Catalysed by 6-phosphogluconate dehydrogenase: yqeC (R50_1122). Alternatively: 6-Phospho-D-gluconate + NAD+ <=> D-Ribulose 5-phosphate + CO2 + NADH + H+ (R10221, EC 1.1.1.343). Catalysed by 6-phosphogluconate dehydrogenase: yqeC.
4. D-Ribulose 5-phosphate <=> D-Xylulose 5-phosphate (R01529, EC 5.1.3.1). Catalysed by ribulose-phosphate 3-epimerase: rpe (R50_1689).
5. From the product of step 3: D-Ribulose 5-phosphate <=> D-Ribose 5-phosphate. D-Ribose 5-phosphate <=> D-Ribulose 5-phosphate (R01056, EC 5.3.1.6). Catalysed by ribose 5-phosphate isomerase B: rpiB (R50_0628).
6. D-Ribose 5-phosphate + D-Xylulose 5-phosphate <=> Sedoheptulose 7-phosphate + D-Glyceraldehyde 3-phosphate. Sedoheptulose 7-phosphate + D-Glyceraldehyde 3-phosphate <=> D-Ribose 5-phosphate + D-Xylulose 5-phosphate (R01641, EC 2.2.1.1). Catalysed by transketolase: tktA (R50_1691).
7. Sedoheptulose 7-phosphate + D-Glyceraldehyde 3-phosphate <=> D-Erythrose 4-phosphate + D-Fructose 6-phosphate (R08575, EC 2.2.1.2). Catalysed by transaldolase: tal (R50_1692); transaldolase / glucose-6-phosphate isomerase: tal (R50_1123).
8. D-Erythrose 4-phosphate + D-Xylulose 5-phosphate <=> D-Fructose 6-phosphate + D-Glyceraldehyde 3-phosphate. D-Fructose 6-phosphate + D-Glyceraldehyde 3-phosphate <=> D-Erythrose 4-phosphate + D-Xylulose 5-phosphate (R01067, EC 2.2.1.1). Catalysed by transketolase: tktA.
9. D-Fructose 6-phosphate <=> alpha-D-Glucose 6-phosphate. alpha-D-Glucose 6-phosphate <=> D-Fructose 6-phosphate (R13199, EC 5.3.1.9). Catalysed by transaldolase / glucose-6-phosphate isomerase: tal.
10. alpha-D-Glucose 6-phosphate <=> beta-D-Glucose 6-phosphate (R02739, EC 5.3.1.9). Catalysed by transaldolase / glucose-6-phosphate isomerase: tal.

Further reactions:
* D-Fructose 1,6-bisphosphate <=> D-Glyceraldehyde 3-phosphate. D-Fructose 1,6-bisphosphate <=> Glycerone phosphate + D-Glyceraldehyde 3-phosphate (R01068, EC 4.1.2.13). Catalysed by fructose-bisphosphate aldolase, class II: fba (R50_1599); fructose-bisphosphate aldolase, class I: fba (R50_1401).
* D-Ribose 5-phosphate <=> 5-Phospho-alpha-D-ribose 1-diphosphate. ATP + D-Ribose 5-phosphate <=> AMP + 5-Phospho-alpha-D-ribose 1-diphosphate (R01049, EC 2.7.6.1). Catalysed by ribose-phosphate pyrophosphokinase: prs (R50_2625).
* D-Xylulose 5-phosphate => D-Glyceraldehyde 3-phosphate. D-Xylulose 5-phosphate + Orthophosphate <=> Acetyl phosphate + D-Glyceraldehyde 3-phosphate + H2O (R01621, EC 4.1.2.9). Catalysed by xylulose-5-phosphate/fructose-6-phosphate phosphoketolase: R50_2470.
* D-Fructose 1,6-bisphosphate => D-Fructose 6-phosphate. D-Fructose 1,6-bisphosphate + H2O <=> D-Fructose 6-phosphate + Orthophosphate (R00762, EC 3.1.3.11). Catalysed by fructose-1,6-bisphosphatase II: glpX (R50_0617).
* alpha-D-Glucose 6-phosphate <=> beta-D-Fructose 6-phosphate (R02740, EC 5.3.1.9). Catalysed by transaldolase / glucose-6-phosphate isomerase: tal.
* D-Gluconic acid => 6-Phospho-D-gluconate. ATP + D-Gluconic acid <=> ADP + 6-Phospho-D-gluconate (R01737, EC 2.7.1.12). Catalysed by gluconokinase: R50_1128.
* D-Ribose <=> D-Ribose 5-phosphate. ATP + D-Ribose <=> ADP + D-Ribose 5-phosphate (R01051, EC 2.7.1.15). Catalysed by ribokinase: rbsK (R50_0659).
* alpha-D-Ribose 1-phosphate <=> D-Ribose 5-phosphate (R01057, EC 5.4.2.2, 5.4.2.7). Catalysed by phosphopentomutase: deoB (R50_1166); phosphomannomutase / phosphoglucomutase: algC (R50_0613).
* 2-Deoxy-D-ribose 1-phosphate <=> 2-Deoxy-D-ribose 5-phosphate (R02749, EC 5.4.2.7). Catalysed by phosphopentomutase: deoB.
* 2-Deoxy-D-ribose 5-phosphate <=> D-Glyceraldehyde 3-phosphate. 2-Deoxy-D-ribose 5-phosphate <=> D-Glyceraldehyde 3-phosphate + Acetaldehyde (R01066, EC 4.1.2.4). Catalysed by deoxyribose-phosphate aldolase: deoC (R50_2541).
* Deoxyribose <=> 2-Deoxy-D-ribose 5-phosphate. 2-Deoxy-D-ribose 5-phosphate + ADP <=> Deoxyribose + ATP (R02750, EC 2.7.1.15). Catalysed by ribokinase: rbsK.

Modules complete in this genome:
* Pentose phosphate pathway (Pentose phosphate cycle) (M00004)
* PRPP biosynthesis, ribose-5P => PRPP (M00005)
* Pentose phosphate pathway, oxidative phase, glucose-6P => ribulose-5P (M00006)
* Pentose phosphate pathway, non-oxidative phase, fructose-6P => ribose-5P (M00007)
